MapMan bin: Secondary metabolism > phenolics > coumarin biosynthesis
Species: Tarenaya hassleriana
Database: MapMan bin assignment (PLAZA 5.0)
Identifier: 9.2.3
Parent bin: Secondary metabolism > phenolics
Child terms with annotated genes: Secondary metabolism > phenolics > coumarin biosynthesis > coumarin synthase (COSY) (2)

Secondary metabolism > phenolics > coumarin biosynthesis > coumarin synthase (COSY) (2):
- THA.LOC104814920
- THA.LOC104814241
